# Inositol phosphate metabolism - Pseudomonas xanthosomatis
KEGG pathway pxa00562
Organism: Pseudomonas xanthosomatis (Prokaryotes > Bacteria > other Gammaproteobacteria > Pseudomonas)
Projected from a reference pathway through KEGG orthologs, so not all of it need apply to this organism.
Class: Metabolism > Carbohydrate metabolism

## Reactions
* 1D-myo-Inositol 3-phosphate => myo-Inositol. 1D-myo-Inositol 3-phosphate + H2O <=> myo-Inositol + Orthophosphate (R01187, EC 3.1.3.25). Catalysed by myo-inositol-1(or 4)-monophosphatase: KSS93_24900.
* Inositol 1-phosphate => myo-Inositol. Inositol 1-phosphate + H2O <=> myo-Inositol + Orthophosphate (R01185, EC 3.1.3.25). Catalysed by myo-inositol-1(or 4)-monophosphatase: KSS93_24900.
* 3-Oxopropanoate => Acetyl-CoA. 3-Oxopropanoate + CoA + NAD+ <=> Acetyl-CoA + CO2 + NADH + H+ (R00705, EC 1.2.1.18, 1.2.1.27). Catalysed by malonate-semialdehyde dehydrogenase (acetylating) / methylmalonate-semialdehyde dehydrogenase: KSS93_19745, KSS93_26110, KSS93_26175.
* 3-Oxopropanoate => Acetyl-CoA. 3-Oxopropanoate + CoA + NADP+ <=> Acetyl-CoA + CO2 + NADPH + H+ (R00706, EC 1.2.1.18). Catalysed by malonate-semialdehyde dehydrogenase (acetylating) / methylmalonate-semialdehyde dehydrogenase: KSS93_19745, KSS93_26110, KSS93_26175.
* Glycerone phosphate => D-Glyceraldehyde 3-phosphate. D-Glyceraldehyde 3-phosphate <=> Glycerone phosphate (R01015, EC 5.3.1.1). Catalysed by triosephosphate isomerase (TIM): tpiA (KSS93_06930).
* myo-Inositol 4-phosphate => myo-Inositol. myo-Inositol 4-phosphate + H2O <=> myo-Inositol + Orthophosphate (R01186, EC 3.1.3.25). Catalysed by myo-inositol-1(or 4)-monophosphatase: KSS93_24900.
* Phytic acid => D-myo-Inositol 1,2,4,5,6-pentakisphosphate. Phytic acid + H2O <=> D-myo-Inositol 1,2,4,5,6-pentakisphosphate + Orthophosphate (R03371, EC 3.1.3.8). Catalysed by 3-phytase: KSS93_13280.
